EMBL GEMs Streptococcus criceti HS 6: Threonine and Lysine Metabolism
Organism: Streptococcus criceti HS 6
13 reactions and 13 genes.
The model file names no subsystems; reactions are grouped by the subsystem or pathway that their identifiers have in BiGG, VMH, KEGG or MetaCyc, so a group may be only a fragment of its pathway.

- L-Aspartate + ATP ⇌ 4-Phospho-L-aspartate + ADP in the cytosol. Aspartate kinase (EC 2.7.2.4), encoded by WP_004226580.1.
- L-Aspartate 4-semialdehyde + NADP+ + Phosphate ⇌ 4-Phospho-L-aspartate + H+ + NADPH in the cytosol. Aspartate-semialdehyde dehydrogenase (EC 1.2.1.11), encoded by WP_004226467.1.
- L-Allo-threonine + NADP+ ⇌ L-2-Amino-3-oxobutanoate + H+ + NADPH in the cytosol. L-allo-threonine dehydrogenase (EC 1.1.1.381), encoded by WP_004226246.1 or WP_004227315.1.
- L-Homoserine + NADP+ ⇌ L-Aspartate 4-semialdehyde + H+ + NADPH in the cytosol. Homoserine dehydrogenase (NADPH) (EC 1.1.1.3), encoded by WP_004226525.1.
- L-Aspartate 4-semialdehyde + Pyruvate → 2,3-Dihydrodipicolinate + H+ + 2 H2O in the cytosol. Dihydrodipicolinate synthase, encoded by WP_004226053.1 or WP_004228953.1.
- 2,3-Dihydrodipicolinate + H+ + NADPH → NADP+ + 2,3,4,5-Tetrahydrodipicolinate in the cytosol. Dihydrodipicolinate reductase (NADPH) (EC 1.3.1.26), encoded by WP_004229002.1.
- H2O + Succinyl-CoA + 2,3,4,5-Tetrahydrodipicolinate → CoA + N-Succinyl-2-L-amino-6-oxoheptanedioate in the cytosol. Tetrahydrodipicolinate succinylase (EC 2.3.1.117), encoded by WP_004227667.1.
- 2-Oxoglutarate + N-Succinyl-LL-2,6-diaminoheptanedioate ⇌ L-Glutamate + N-Succinyl-2-L-amino-6-oxoheptanedioate in the cytosol. Succinyldiaminopimelate transaminase (EC 2.6.1.17), no gene assigned.
- ATP + L-Homoserine → ADP + H+ + O-Phospho-L-homoserine in the cytosol. Homoserine kinase (EC 2.7.1.39), encoded by WP_004225957.1.
- H2O + O-Phospho-L-homoserine → Phosphate + L-Threonine in the cytosol. Threonine synthase (EC 4.2.3.1), encoded by WP_004229889.1.
- H2O + N-Succinyl-LL-2,6-diaminoheptanedioate → LL-2,6-Diaminoheptanedioate + Succinate in the cytosol. Succinyl-diaminopimelate desuccinylase (EC 3.5.1.18), encoded by WP_004226651.1.
- LL-2,6-Diaminoheptanedioate ⇌ Meso-2,6-Diaminoheptanedioate in the cytosol. Diaminopimelate epimerase (EC 5.1.1.7), no gene assigned.
- Meso-2,6-Diaminoheptanedioate + H+ → CO2 + L-Lysine in the cytosol. Diaminopimelate decarboxylase (EC 4.1.1.20), encoded by WP_004228459.1.

Genes: WP_004226467.1, WP_004226580.1, WP_004226246.1, WP_004227315.1, WP_004228459.1, WP_004229002.1, WP_004226053.1, WP_004228953.1, WP_004226525.1, WP_004225957.1, WP_004226651.1, WP_004227667.1, WP_004229889.1